AGORA2 Pseudoflavonifractor capillosus ERR1022447: Cholesterol metabolism
Organism: Pseudoflavonifractor capillosus ERR1022447
4 reactions and 3 genes.
Reactions are grouped by the subsystem they have in other AGORA2 strains.

reaction | equation | compartment | EC | gene rule | PMID
DMATT: Dimethylallyltranstransferase | Dimethylallyl diphosphate + Isopentenyl diphosphate => Geranyl diphosphate + Diphosphate | cytoplasm | 2.5.1.1 | unknown genes and ERR1022447.contigs.RAST.CDS.2781 | -
GRTT: Geranyltranstransferase | Geranyl diphosphate + Isopentenyl diphosphate => Farnesyl diphosphate + Diphosphate | cytoplasm | 2.5.1.10 | unknown genes and ERR1022447.contigs.RAST.CDS.2781 | -
FRTT: Farnesyltranstransferase | Farnesyl diphosphate + Isopentenyl diphosphate => 2-trans,6-trans,10-trans-geranylgeranyl diphosphate(3-) + Diphosphate | cytoplasm | 2.5.1.29 | ERR1022447.contigs.RAST.CDS.3597 | -
FT: Farnesyltranstransferase (Trans, Trans, Cis-Geranylgeranyl Diphosphate-Generating) | Farnesyl diphosphate + Isopentenyl diphosphate => Diphosphate + trans,trans,cis-Geranylgeranyl diphosphate | cytoplasm | 2.5.1.- | ERR1022447.contigs.RAST.CDS.3451 | -

Genes: ERR1022447.contigs.RAST.CDS.2781, ERR1022447.contigs.RAST.CDS.3597, ERR1022447.contigs.RAST.CDS.3451